Organism: Beta vulgaris subsp. vulgaris
Source: MapMan bin assignment (MapMan store resource 534)

Genes assigned to this bin (1):
- bv2_044050_auis

MapMan bin: Coenzyme metabolism > thiamine pyrophosphate biosynthesis > thiazole moiety > thiazole synthase (Thi1)
Identifier: 7.2.2.1
Parent bin: Coenzyme metabolism > thiamine pyrophosphate biosynthesis > thiazole moiety
